Protein biosynthesis > organelle machinery > mitochondrial ribosome > large ribosomal subunit proteome > component mtRPL33
Beta vulgaris, MapMan bin assignment (PLAZA 5.0)

Identifier: 17.7.1.1.28
Parent bin: Protein biosynthesis > organelle machinery > mitochondrial ribosome > large ribosomal subunit proteome

Genes assigned to this bin (1):
- EL10Ac1g01270
